UDP-alpha-D-glucuronate biosynthesis in Candidatus Thiodictyon syntrophicum

Class: Nucleotide-sugar biosynthesis. Proteins placed by automatic annotation (unreviewed entries).

Sub-pathway: UDP-alpha-D-glucuronate from UDP-alpha-D-glucose
Step 1 of 1: UDP-glucose 6-dehydrogenase (EC 1.1.1.22). Genes: THSYN_05605 (A0A2K8U4L3)
  UDP-alpha-D-glucose + 2 NAD(+) + H2O = UDP-alpha-D-glucuronate + 2 NADH + 3 H(+) [RHEA:23596]
